A KEGG organism pathway
Organism: Desulforamulus reducens (Prokaryotes > Bacteria > Clostridia > Desulforamulus)
The steps and any description are KEGG's general ones. This genome's genes are matched to them by orthology.

## Reaction sequence 1
1. Uroporphyrinogen III => Precorrin 2. 2 S-Adenosyl-L-methionine + Uroporphyrinogen III <=> 2 S-Adenosyl-L-homocysteine + Precorrin 2 (R03194, EC 2.1.1.107). Catalysed by uroporphyrinogen III methyltransferase / synthase: Dred_2162.
2. Precorrin 2 => Sirohydrochlorin. Precorrin 2 + NAD+ <=> Sirohydrochlorin + NADH + H+ (R03947, EC 1.3.1.76). Catalysed by precorrin-2 dehydrogenase: Dred_2165.
3. Sirohydrochlorin => Cobalt-sirohydrochlorin. Sirohydrochlorin + Cobalt ion <=> Cobalt-sirohydrochlorin + 2 H+ (R05807, EC 4.99.1.3). Catalysed by sirohydrochlorin cobaltochelatase: Dred_2730; sirohydrochlorin cobaltochelatase: Dred_2707.
4. Cobalt-sirohydrochlorin => Cobalt-factor III. Cobalt-sirohydrochlorin + S-Adenosyl-L-methionine <=> Cobalt-factor III + S-Adenosyl-L-homocysteine (R05808, EC 2.1.1.151). Catalysed by precorrin-2/cobalt-factor-2 C20-methyltransferase: Dred_2735.
5. Cobalt-factor III => Cobalt-precorrin 4. S-Adenosyl-L-methionine + Cobalt-factor III + Reduced acceptor <=> S-Adenosyl-L-homocysteine + Cobalt-precorrin 4 + Acceptor (R11580, EC 2.1.1.272). Catalysed by precorrin-3B C17-methyltransferase / cobalt-factor III methyltransferase: Dred_2709.
6. Cobalt-precorrin 4 => Cobalt-precorrin 5A. Cobalt-precorrin 4 + S-Adenosyl-L-methionine <=> Cobalt-precorrin 5A + S-Adenosyl-L-homocysteine (R05810, EC 2.1.1.271). Catalysed by precorrin-4/cobalt-precorrin-4 C11-methyltransferase: Dred_2711.
7. Cobalt-precorrin 5A => Cobalt-precorrin 5B. Cobalt-precorrin 5A + H2O <=> Cobalt-precorrin 5B + Acetaldehyde (R07772, EC 3.7.1.12). Catalysed by cobalt-precorrin 5A hydrolase: Dred_2710.
8. Cobalt-precorrin 5B => Cobalt-precorrin 6. Cobalt-precorrin 5B + S-Adenosyl-L-methionine <=> Cobalt-precorrin 6 + S-Adenosyl-L-homocysteine (R07773, EC 2.1.1.195). Catalysed by cobalt-precorrin-5B (C1)-methyltransferase: Dred_2714.
9. Cobalt-precorrin 6 => Cobalt-dihydro-precorrin 6. Cobalt-precorrin 6 + NADH + H+ <=> Cobalt-dihydro-precorrin 6 + NAD+ (R05812, EC 1.3.1.106). Catalysed by precorrin-6A/cobalt-precorrin-6A reductase: Dred_2708.
10. Cobalt-dihydro-precorrin 6 => Cobalt-precorrin 7. Cobalt-dihydro-precorrin 6 + S-Adenosyl-L-methionine <=> Cobalt-precorrin 7 + S-Adenosyl-L-homocysteine + CO2 (R07774, EC 2.1.1.196). Catalysed by cobalt-precorrin-6B (C15)-methyltransferase: Dred_2712.
11. Cobalt-precorrin 7 => Cobalt-precorrin 8. Cobalt-precorrin 7 + S-Adenosyl-L-methionine <=> Cobalt-precorrin 8 + S-Adenosyl-L-homocysteine (R07775, EC 2.1.1.289). Catalysed by cobalt-precorrin-7 (C5)-methyltransferase: Dred_2713.
12. Cobalt-precorrin 8 <=> Cobyrinate (R05814, EC 5.4.99.60). Catalysed by precorrin-8X/cobalt-precorrin-8 methylmutase: Dred_2706.
13. Cobyrinate => Cob(II)yrinate a,c diamide. Cobyrinate + 2 L-Glutamine + 2 ATP + 2 H2O <=> Cob(II)yrinate a,c diamide + 2 L-Glutamate + 2 ADP + 2 Orthophosphate (R05815, EC 6.3.5.11). Catalysed by cobyrinic acid a,c-diamide synthase: Dred_2715, Dred_3196.

## Reaction sequence 2
1. Siroheme => 12,18-Didecarboxysiroheme. Siroheme <=> 12,18-Didecarboxysiroheme + 2 CO2 (R12000, EC 4.1.1.111). Catalysed by siroheme decarboxylase: Dred_2158, Dred_2157.
2. 12,18-Didecarboxysiroheme <=> Fe-coproporphyrin III (R12001). Catalysed by Fe-coproporphyrin III synthase: Dred_2161.
3. Fe-coproporphyrin III => Heme. Fe-coproporphyrin III + 2 S-Adenosyl-L-methionine <=> Heme + 2 CO2 + 2 5'-Deoxyadenosine + 2 L-Methionine (R12002, EC 1.3.98.6). Catalysed by AdoMet-dependent heme synthase: Dred_2159.

## Reaction sequence 3 (genes listed for only part of it)
1. Cob(II)yrinate a,c diamide => Adenosyl cobyrinate a,c diamide. 2 ATP + 2 Cob(II)yrinate a,c diamide + [Reduced NADPH---hemoprotein reductase] <=> 2 Triphosphate + 2 Adenosyl cobyrinate a,c diamide + [Oxidized NADPH---hemoprotein reductase] (R12184, EC 2.5.1.17). Catalysed by cob(I)alamin adenosyltransferase: Dred_0067, Dred_1767.
2. Adenosyl cobyrinate a,c diamide => Adenosyl cobyrinate hexaamide. Adenosyl cobyrinate a,c diamide + 4 L-Glutamine + 4 ATP + 4 H2O <=> Adenosyl cobyrinate hexaamide + 4 L-Glutamate + 4 Orthophosphate + 4 ADP (R05225, EC 6.3.5.10). Catalysed by adenosylcobyric acid synthase: Dred_2705.
3. Adenosyl cobyrinate hexaamide => Adenosyl cobinamide. ATP + Adenosyl cobyrinate hexaamide + (R)-1-Aminopropan-2-ol <=> ADP + Orthophosphate + Adenosyl cobinamide (R07302, EC 6.3.1.10). Catalysed by adenosylcobinamide-phosphate synthase: Dred_2704.
4. Adenosyl cobinamide => Adenosyl cobinamide phosphate. Adenosyl cobinamide + ATP <=> Adenosyl cobinamide phosphate + ADP (R05221, EC 2.7.1.156). Catalysed by adenosylcobinamide kinase / adenosylcobinamide-phosphate guanylyltransferase: Dred_1910. Alternatively: Adenosyl cobinamide + GTP <=> Adenosyl cobinamide phosphate + GDP (R06558, EC 2.7.1.156). Catalysed by adenosylcobinamide kinase / adenosylcobinamide-phosphate guanylyltransferase: Dred_1910.
Alternative to steps 3-4: Adenosyl cobyrinate hexaamide => Adenosyl cobinamide phosphate. Adenosyl cobyrinate hexaamide + D-1-Aminopropan-2-ol O-phosphate + ATP <=> Adenosyl cobinamide phosphate + ADP + Orthophosphate (R06529, EC 6.3.1.10). Catalysed by adenosylcobinamide-phosphate synthase: Dred_2704.
5. Adenosyl cobinamide phosphate => Adenosine-GDP-cobinamide. Adenosyl cobinamide phosphate + GTP <=> Adenosine-GDP-cobinamide + Diphosphate (R05222, EC 2.7.7.62). Catalysed by adenosylcobinamide kinase / adenosylcobinamide-phosphate guanylyltransferase: Dred_1910.
6. New starting compound: Dimethylbenzimidazole => N1-(5-Phospho-alpha-D-ribosyl)-5,6-dimethylbenzimidazole. Nicotinate D-ribonucleotide + Dimethylbenzimidazole <=> Nicotinate + N1-(5-Phospho-alpha-D-ribosyl)-5,6-dimethylbenzimidazole + H+ (R04148, EC 2.4.2.21). Catalysed by nicotinate-nucleotide--dimethylbenzimidazole phosphoribosyltransferase: Dred_2728.
7. N1-(5-Phospho-alpha-D-ribosyl)-5,6-dimethylbenzimidazole => alpha-Ribazole. Reaction R04594. No gene is listed for this step.
8. Adenosine-GDP-cobinamide + alpha-Ribazole => Cobamide coenzyme. Cobamide coenzyme + GMP <=> Adenosine-GDP-cobinamide + alpha-Ribazole (R05223, EC 2.7.8.26). Catalysed by adenosylcobinamide-GDP ribazoletransferase: Dred_2703.

## Reaction sequence 4 (genes listed for only part of it)
1. L-Glutamyl-tRNA(Glu) => (S)-4-Amino-5-oxopentanoate. L-Glutamyl-tRNA(Glu) + NADPH + H+ <=> (S)-4-Amino-5-oxopentanoate + tRNA(Glu) + NADP+ (R04109, EC 1.2.1.70). Catalysed by glutamyl-tRNA reductase: Dred_2164.
2. (S)-4-Amino-5-oxopentanoate => 5-Aminolevulinate. 5-Aminolevulinate <=> (S)-4-Amino-5-oxopentanoate (R02272, EC 5.4.3.8). Catalysed by glutamate-1-semialdehyde 2,1-aminomutase: Dred_2156.
3. 5-Aminolevulinate => Porphobilinogen. 2 5-Aminolevulinate <=> Porphobilinogen + 2 H2O (R00036, EC 4.2.1.24). Catalysed by porphobilinogen synthase: Dred_2160.
4. Porphobilinogen => Hydroxymethylbilane. 4 Porphobilinogen + H2O <=> Hydroxymethylbilane + 4 Ammonia (R00084, EC 2.5.1.61). Catalysed by hydroxymethylbilane synthase: Dred_2163.
5. Hydroxymethylbilane => Uroporphyrinogen III. Hydroxymethylbilane <=> Uroporphyrinogen III + H2O (R03165, EC 4.2.1.75). Catalysed by uroporphyrinogen III methyltransferase / synthase: Dred_2162.
6. Uroporphyrinogen III => Precorrin 2. Reaction R03194 (Dred_2162), as in step 1 of reaction sequence 1.
7. Precorrin 2 => Sirohydrochlorin. Reaction R03947 (Dred_2165), as in step 2 of reaction sequence 1.
8. Sirohydrochlorin => Siroheme. Reaction R02864. No gene is listed for this step.

## Reaction sequence 5 (genes listed for only part of it)
1. Uroporphyrinogen III => Precorrin 2. Reaction R03194 (Dred_2162), as in step 1 of reaction sequence 1.
2. Precorrin 2 => Precorrin 3A. S-Adenosyl-L-methionine + Precorrin 2 <=> S-Adenosyl-L-homocysteine + Precorrin 3A + H+ (R03948, EC 2.1.1.130). Catalysed by precorrin-2/cobalt-factor-2 C20-methyltransferase: Dred_2735.
3. Precorrin 3A => Precorrin 3B. Reaction R05217. No gene is listed for this step.
4. Precorrin 3B => Precorrin 4. S-Adenosyl-L-methionine + Precorrin 3B <=> S-Adenosyl-L-homocysteine + Precorrin 4 (R05180, EC 2.1.1.131). Catalysed by precorrin-3B C17-methyltransferase / cobalt-factor III methyltransferase: Dred_2709.
5. Precorrin 4 => Precorrin 5. S-Adenosyl-L-methionine + Precorrin 4 <=> S-Adenosyl-L-homocysteine + Precorrin 5 (R05181, EC 2.1.1.133). Catalysed by precorrin-4/cobalt-precorrin-4 C11-methyltransferase: Dred_2711.
6. Precorrin 5 => Precorrin 6X. Reaction R05219. No gene is listed for this step.
7. Precorrin 6X => Precorrin 6Y. Precorrin 6Y + NADP+ <=> Precorrin 6X + NADPH + H+ (R05150, EC 1.3.1.54). Catalysed by precorrin-6A/cobalt-precorrin-6A reductase: Dred_2708.
8. Precorrin 6Y => Precorrin 8X. Reaction R05149. No gene is listed for this step.
9. Precorrin 8X <=> Hydrogenobyrinate (R05177, EC 5.4.99.61). Catalysed by precorrin-8X/cobalt-precorrin-8 methylmutase: Dred_2706.
10. Hydrogenobyrinate => Hydrogenobyrinate a,c diamide. Hydrogenobyrinate + 2 L-Glutamine + 2 ATP + 2 H2O <=> Hydrogenobyrinate a,c diamide + 2 Orthophosphate + 2 L-Glutamate + 2 ADP (R05224, EC 6.3.5.9). Catalysed by cobyrinic acid a,c-diamide synthase: Dred_2715, Dred_3196.
11. Hydrogenobyrinate a,c diamide => Cob(II)yrinate a,c diamide. Reaction R05227. No gene is listed for this step.

## Further reactions
Cob(I)yrinate a,c diamide => Adenosyl cobyrinate a,c diamide. Cob(I)yrinate a,c diamide + ATP <=> Adenosyl cobyrinate a,c diamide + Triphosphate (R05220, EC 2.5.1.17). Catalysed by cob(I)alamin adenosyltransferase: Dred_0067, Dred_1767.
Adenosyl cobinamide => Adenosyl cobyrinate hexaamide. Adenosyl cobyrinate hexaamide + (R)-1-Aminopropan-2-ol <=> Adenosyl cobinamide + H2O (R05226, EC 3.5.1.90). Catalysed by adenosylcobinamide hydrolase: Dred_2681.
Cob(I)alamin => Cobamide coenzyme. ATP + Cob(I)alamin <=> Triphosphate + Cobamide coenzyme (R01492, EC 2.5.1.154, 2.5.1.17). Catalysed by ethanolamine utilization cobalamin adenosyltransferase: Dred_1300; cob(I)alamin adenosyltransferase: Dred_0067, Dred_1767.
L-Threonine => L-Threonine O-3-phosphate. L-Threonine + ATP <=> L-Threonine O-3-phosphate + ADP (R06531, EC 2.7.1.177). Catalysed by L-threonine kinase: Dred_2702.
L-Threonine O-3-phosphate => D-1-Aminopropan-2-ol O-phosphate. L-Threonine O-3-phosphate <=> D-1-Aminopropan-2-ol O-phosphate + CO2 (R06530, EC 4.1.1.81). Catalysed by threonine-phosphate decarboxylase: Dred_2701.
Cobinamide => Adenosyl cobinamide. ATP + Cobinamide <=> Triphosphate + Adenosyl cobinamide (R07268, EC 2.5.1.17). Catalysed by cob(I)alamin adenosyltransferase: Dred_0067, Dred_1767.

The pathway described above: Porphyrin metabolism - Desulforamulus reducens
KEGG pathway drm00860
Class: Metabolism > Metabolism of cofactors and vitamins

Porphyrins are a group of chemical compounds with the backbone ring structure consisting of four linked pyrrole units. Metal complexes of porphyrins, as well as those of corrinoids with the one-carbon shorter ring structure, play important biological roles. They include iron-containing heme, magnesium-containing chlorophyll, nickel-containing coenzyme F430 and cobalt-containing cobamide (such as vitamin B12 coenzyme) as shown in this map.

## Modules complete in this genome
Heme biosynthesis, archaea, siroheme => heme (M00847)
Cobalamin biosynthesis, anaerobic, uroporphyrinogen III => sirohydrochlorin => cobyrinate a,c-diamide (M00924)
